Target: A6HIF1
Organism: Rattus norvegicus (translated from human by orthology)
Identifier: A6HIF1

Regulation collected from pathway and interaction resources:
Zbtb16 acts on A6HIF1 [SPIKE; PMID 12802276]
A0A0G2JSI8 regulates transcription of A6HIF1 [HTRIdb; PMID 20610535]
Gata1 (Erythroid transcription factor) induces transcription of A6HIF1 [ExTRI, NTNU.Curated, TFactS; PMID 7876223]
Binding partners, no direction known: Tnks2 [HINT, IntAct; PMID 12080061, 35016035, 22153077]